Heme O biosynthesis in Mycolicibacterium neoaurum VKM Ac-1815D

Class: Porphyrin-containing compound metabolism. Proteins placed by automatic annotation (unreviewed entries).

Sub-pathway: heme O from protoheme
Step 1 of 1: heme o synthase (EC 2.5.1.141). Genes: ctaB (D174_13270, V5XCC7)
  heme b + (2E,6E)-farnesyl diphosphate + H2O = Fe(II)-heme o + diphosphate [RHEA:28070]
